Cobalamine/B12 biosynthesis in Sulfurihydrogenibium azorense Az-Fu1

Genome GCF_000021545.1 (Aquificota); 1 of 24 orthologous groups present.

- BtuR, ATP:corrinoid adenosyltransferase (COG2109; EC 2.5.1.17): SULAZ_RS00550 (WP_012673862.1, 181 aa)
  (1) 2 cob(II)alamin + reduced [electron-transfer flavoprotein] + 2 ATP = 2 adenosylcob(III)alamin + 2 triphosphate + oxidized [electron-transfer flavoprotein] + 3 H(+). (2) 2 cob(II)yrinate a,c diamide + reduced [electron-transfer flavoprotein] + 2 ATP = 2 adenosylcob(III)yrinate a,c-diamide + 2 triphosphate + oxidized [electron-transfer flavoprotein] + 3 H(+)
Not found in this genome: CysG (COG0007), CobF (COG2243), CobJ (COG1010), CobM (COG2875), CobK (COG2099), CobL (COG2241), CobL (COG2242), CobH (COG2082), CobB (COG1797), CobN (COG1429), CobT2 (COG4547), PduO (COG2096), CobQ (COG1492), CbiB (COG1270), CobY (COG2266), CobU (COG2087), CobS (COG0368), CbiK (COG4822), SirB (COG2138), CbiG (COG2073), CbiD (COG1903), CobT (COG2038), CbiZ (COG1865)
